A KEGG organism pathway
Organism: Bombyx mandarina (wild silkworm) (Eukaryotes > Animals > Insects > Lepidoptera)
Derived from the reference map by orthology, which does not show that the pathway is active here.

Reactions:
- UDP-alpha-D-galactose + Procollagen 5-hydroxy-L-lysine <=> UDP + 5-(D-Galactosyloxy)-L-lysine-procollagen (R03380, EC 2.4.1.50). Catalysed by collagen beta-1,O-galactosyltransferase: Cap-d3 (114240355).
- UDP-N-acetyl-D-galactosamine + [Protein]-L-serine <=> UDP + Tn antigen (R05907, EC 2.4.1.41). Catalysed by polypeptide N-acetylgalactosaminyltransferase: 114239816, 114240244, Pgant7 (114243141), 114246934, 114248318, 114250252, Pgant5 (114251577).
- Dolichyl phosphate D-mannose + [Protein]-L-serine <=> Dolichyl phosphate + G13027 (R07620, EC 2.4.1.109). Catalysed by dolichyl-phosphate-mannose-protein mannosyltransferase: twisted (114246450), rt (114250572).
- UDP-D-xylose + G13051 <=> UDP + G03532 (R09290, EC 2.4.2.42). Catalysed by UDP-D-xylose:beta-D-glucoside alpha-1,3-D-xylosyltransferase: shams (114245785).
- GDP-L-fucose + [Protein]-L-serine <=> GDP + G13052 (R09295, EC 2.4.1.221). Catalysed by peptide-O-fucosyltransferase: pofut2 (114248493), pofut1 (114250952).
- UDP-N-acetyl-D-glucosamine + G13052 <=> UDP + G13053 (R09296, EC 2.4.1.222). Catalysed by fringe: Fng (114243226).
- UDP-N-acetyl-D-glucosamine + [Protein]-L-serine <=> UDP + G12573 (R09304, EC 2.4.1.255). Catalysed by protein O-GlcNAc transferase: 114244540, sxc (114247668); EGF domain-specific O-GlcNAc transferase: Eogt (114252908).
- UDP-D-glucose + [Protein]-L-serine <=> UDP + G13051 (R09315, EC 2.4.1.376). Catalysed by EGF-domain serine glucosyl/xylosyltransferase: 114247988.
- UDP-D-glucose + G13052 <=> UDP + G10981 (R09316, EC 2.4.1.-). Catalysed by UDP-glucose:O-linked fucose beta-1,3-glucosyltransferase: 114251405.

Other genes on the map:
- FucTB (114240580): peptide-O-fucosyltransferase [K09669; EC 2.4.1.221]

The pathway described above: Other types of O-glycan biosynthesis - Bombyx mandarina (wild silkworm)
KEGG pathway bman00514
Class: Metabolism > Glycan biosynthesis and metabolism
